Pyrimidine salvage in Chloracidobacterium thermophilum B

Genome GCF_000226295.1 (Acidobacteriota); 7 of 11 orthologous groups present.

- Cdd, Cytidine deaminase (COG0295; EC 3.5.4.5): CABTHER_RS00505 (WP_014098615.1, 149 aa)
- SsnA, Cytosine deaminase (COG0402; EC 3.5.4.1): CABTHER_RS02835 (WP_014099067.1, 453 aa), CABTHER_RS05075 (WP_014099524.1, 477 aa), CABTHER_RS10370 (WP_014100596.1, 476 aa), CABTHER_RS11090 (WP_014100738.1, 440 aa)
- PyrR, Uracil phosphoribosyltransferase (COG2065; EC 2.4.2.9): CABTHER_RS00350 (WP_014098590.1, 190 aa)
- DeoA, Thymidine phosphorylase (COG0213; EC 2.4.2.4): CABTHER_RS05285 (WP_014099566.1, 423 aa)
- NrdB, Ribonucleotide reductase beta subunit (COG0208; EC 1.17.4.1): CABTHER_RS12785 (WP_014101079.1, 390 aa), CABTHER_RS14075 (WP_014101344.1, 332 aa)
- NrdA, Ribonucleotide reductase alpha subunit (COG0209; EC 1.17.4.1): CABTHER_RS14070 (WP_014101343.1, 800 aa), CABTHER_RS16710 (WP_187288468.1, 1565 aa)
- Tdk, Thymidine kinase (COG1435; EC 2.7.1.21): CABTHER_RS08150 (WP_014100146.1, 201 aa)
Not found in this genome: Upp (COG0035), Udk (COG0572), Udp (COG2820), URH1 (COG1957)
